Organism: Homo sapiens

Predicted complexes listed under this subunit:
PHF6, [this subunit] [hu.MAP3]
NUFIP2, [this subunit] [hu.MAP]
RRP36, [this subunit] [hu.MAP3]
CAPRIN1, [this subunit] [hu.MAP3]
CAPRIN1, NUFIP2, YME1L1, [this subunit] [hu.MAP]

Subunit: G3BP2